# Pentose and glucuronate interconversions - Bucephala clangula (common goldeneye)
KEGG pathway bcla00040
Organism: Bucephala clangula (common goldeneye) (Eukaryotes > Animals > Birds > Anseriformes)
Derived from the reference map by orthology, which does not show that the pathway is active here.
Only part of this genome's gene assignments is listed here.
Class: Metabolism > Carbohydrate metabolism

[Reactions]
UDP-glucose <=> UDP-glucuronate. UDP-glucose + H2O + 2 NAD+ <=> UDP-glucuronate + 2 NADH + 2 H+ (R00286, EC 1.1.1.22). Catalysed by UDPglucose 6-dehydrogenase: UGDH (308443101).
beta-D-Glucuronoside => D-Glucuronate. H2O + beta-D-Glucuronoside <=> D-Glucuronate + Alcohol (R01478, EC 3.2.1.31). Catalysed by beta-glucuronidase: GUSB (308451734).
D-Glucuronate <=> L-Gulonate. L-Gulonate + NADP+ <=> D-Glucuronate + NADPH + H+ (R01481, EC 1.1.1.2). Catalysed by alcohol dehydrogenase (NADP+): AKR1A1 (308446625).
D-Xylulose <=> D-Xylulose 5-phosphate. ATP + D-Xylulose <=> ADP + D-Xylulose 5-phosphate (R01639, EC 2.7.1.17). Catalysed by xylulokinase: XYLB (308443529).
Xylitol <=> D-Xylose. Xylitol + NADP+ <=> D-Xylose + NADPH + H+ (R01431, EC 1.1.1.21). Catalysed by aldehyde reductase: LOC308442331 (308442331), LOC308442332 (308442332).
D-Ribulose <=> D-Ribulose 5-phosphate. ATP + D-Ribulose <=> ADP + D-Ribulose 5-phosphate (R01526, EC 2.7.1.47). Catalysed by D-ribulokinase: FGGY (308446849).
L-Arabitol <=> L-Arabinose. L-Arabitol + NAD+ <=> L-Arabinose + NADH + H+ (R01758, EC 1.1.1.21). Catalysed by aldehyde reductase: LOC308442331, LOC308442332.
L-Arabitol <=> L-Arabinose. L-Arabitol + NADP+ <=> L-Arabinose + NADPH + H+ (R01759, EC 1.1.1.21). Catalysed by aldehyde reductase: LOC308442331, LOC308442332.
